Organism: Mus musculus
Source: Rat Genome Database disease ontology annotations
Evidence codes: ISO sequence orthology

Genes annotated directly (1):
- Rnf170 (ring finger protein 170): ISO from OMIM; ISO from ClinVar PMID:18414213

Disease: autosomal dominant sensory ataxia 1
A hereditary ataxia characterized by gait difficulty and instability especially in dark conditions resulting from sensory loss in the extremities and without cerebellar involvement that has material basis in heterozygous mutations in the RNF170 gene on chromosome 8.
Identifier: DOID:0111170
Synonyms: ADSA; SNAX1
Parent terms: is a autosomal dominant disease; is a hereditary ataxia
